One subsystem of EMBL GEMs Chryseobacterium piscicola DSM 21068, a genome-scale metabolic model of Chryseobacterium piscicola DSM 21068: 6 reactions and 4 genes.
The model file names no subsystems; reactions are grouped by the subsystem or pathway that their identifiers have in BiGG, VMH, KEGG or MetaCyc, so a group may be only a fragment of its pathway.

1. 4 Hydroxyphenylpyruvateoxygen oxidoreductase, EC 1.13.11.27
   3-(4-Hydroxyphenyl)pyruvate + O2 -> CO2 + Homogentisate  (cytosol)
   Genes: WP_076451627.1

2. Homogentisateoxygen 1 2 oxidoreductase  decyclizing, EC 1.13.11.5
   O2 + Homogentisate -> H+ + 4 Maleylacetoacetate  (cytosol)
   Genes: WP_076451629.1

3. Maleylacetoacetate isomerase, EC 5.2.1.2
   4 Maleylacetoacetate -> 4 Fumarylacetoacetate  (cytosol)

4. Fumarylacetoacetase, EC 3.7.1.2
   H2O + 4 Fumarylacetoacetate -> Acetoacetate + Fumarate + H+  (cytosol)
   Genes: WP_076451625.1

5. 5 carboxymethyl 2 hydroxymuconate delta isomerase, EC 5.3.3.10
   5-Carboxymethyl-2-hydroxymuconate -> 5-Carboxy-2-oxohept-3-enedioate  (cytosol)

6. 2-hydroxyhepta-2,4-diene-1,7-dioate isomerase
   2-Hydroxyhepta-2-4-dienedioate <-> 2-Oxohept-3-ene-1,7-dioate  (cytosol)
   Genes: WP_076451578.1

Subsystem: Tyrosine metabolism